Organism: Flavobacterium johnsoniae UW101. Proteins placed by automatic annotation (unreviewed entries).

Sub-pathway: adenosylcobalamin from cob(II)yrinate a,c-diamide
Step 2 of 7: corrinoid adenosyltransferase (EC 2.5.1.17). Genes: Fjoh_5002 (A5F9W4)
  2 cob(II)yrinate a,c diamide + reduced [electron-transfer flavoprotein] + 2 ATP = 2 adenosylcob(III)yrinate a,c-diamide + 2 triphosphate + oxidized [electron-transfer flavoprotein] + 3 H(+) [RHEA:11528]
  2 cob(II)alamin + reduced [electron-transfer flavoprotein] + 2 ATP = 2 adenosylcob(III)alamin + 2 triphosphate + oxidized [electron-transfer flavoprotein] + 3 H(+) [RHEA:28671]
Step 5 of 7: adenosylcobinamide-phosphate guanylyltransferase (EC 2.7.7.62); adenosylcobinamide kinase (EC 2.7.1.156). Genes: Fjoh_0086 (A5FNU0)
  adenosylcob(III)inamide phosphate + GTP + H(+) = adenosylcob(III)inamide-GDP + diphosphate [RHEA:22712]
  adenosylcob(III)inamide + GTP = adenosylcob(III)inamide phosphate + GDP + H(+) [RHEA:15765]
  adenosylcob(III)inamide + ATP = adenosylcob(III)inamide phosphate + ADP + H(+) [RHEA:15769]
Step 7 of 7: adenosylcobinamide-GDP ribazoletransferase (EC 2.7.8.26). Genes: cobS (Fjoh_0089, A5FNU3)
  alpha-ribazole 5'-phosphate + adenosylcob(III)inamide-GDP = adenosylcob(III)alamin 5'-phosphate + GMP + H(+) [RHEA:23560]
  alpha-ribazole + adenosylcob(III)inamide-GDP = adenosylcob(III)alamin + GMP + H(+) [RHEA:16049]

Pathway: adenosylcobalamin biosynthesis (cofactor biosynthesis) in Flavobacterium johnsoniae UW101.
